Organism: Tepidanaerobacter syntrophicus. Proteins placed by automatic annotation (unreviewed entries).

Sub-pathway: L-homoserine from L-aspartate
Step 1 of 3: aspartate kinase (EC 2.7.2.4). Genes: TSYNT_7147 (A0A0U9HE82)
  L-aspartate + ATP = 4-phospho-L-aspartate + ADP [RHEA:23776]
Step 2 of 3: aspartate-semialdehyde dehydrogenase (EC 1.2.1.11). Genes: asd (TSYNT_7148, A0A0U9HEL4), asd (TSYNT_7146, A0A0U9I4C1)
  L-aspartate 4-semialdehyde + phosphate + NADP(+) = 4-phospho-L-aspartate + NADPH + H(+) [RHEA:24284]
Step 3 of 3: homoserine dehydrogenase (EC 1.1.1.3). Genes: TSYNT_9285 (A0A0U9HGY0)
  L-homoserine + NADP(+) = L-aspartate 4-semialdehyde + NADPH + H(+) [RHEA:15761]

Sub-pathway: L-methionine from L-homocysteine (MetH route)
Step 1 of 1: methionine synthase (EC 2.1.1.13). Genes: TSYNT_6294 (A0A0U9HDT2)
  (6S)-5-methyl-5,6,7,8-tetrahydrofolate + L-homocysteine = (6S)-5,6,7,8-tetrahydrofolate + L-methionine [RHEA:11172]

Pathway: L-methionine biosynthesis via de novo pathway (amino-acid biosynthesis) in Tepidanaerobacter syntrophicus.
